MapMan bin: Polyamine metabolism > polyamine conjugation
Species: Populus trichocarpa
Database: MapMan bin assignment (PLAZA 5.0)
Identifier: 8.4
Parent bin: Polyamine metabolism
Child terms with annotated genes: Polyamine metabolism > polyamine conjugation > spermidine disinapoyl transferase (1); Polyamine metabolism > polyamine conjugation > spermidine hydroxycinnamoyl transferase (2); Polyamine metabolism > polyamine conjugation > polyamine N-acetyltransferase (NATA) (3)

Polyamine metabolism > polyamine conjugation > spermidine disinapoyl transferase (1):
LOC7458830

Polyamine metabolism > polyamine conjugation > spermidine hydroxycinnamoyl transferase (2):
LOC18100471, LOC7489456

Polyamine metabolism > polyamine conjugation > polyamine N-acetyltransferase (NATA) (3):
LOC7468425, LOC7479872, LOC7494945
